Coenzyme A biosynthesis in Mucilaginibacter gotjawali

Class: Cofactor biosynthesis. Proteins placed by automatic annotation (unreviewed entries).

Sub-pathway: CoA from (R)-pantothenate
Step 1 of 5: pantothenate kinase (EC 2.7.1.33). Genes: coaX (MgSA37_04365, A0A120MZF8)
  (R)-pantothenate + ATP = (R)-4'-phosphopantothenate + ADP + H(+) [RHEA:16373]
Step 3 of 5: phosphopantothenoylcysteine decarboxylase (EC 4.1.1.36); phosphopantothenate--cysteine ligase (CTP) (EC 6.3.2.5). Genes: coaBC_1 (MgSA37_04278, A0A120MZF7)
  N-[(R)-4-phosphopantothenoyl]-L-cysteine + H(+) = (R)-4'-phosphopantetheine + CO2 [RHEA:16793]
  (R)-4'-phosphopantothenate + L-cysteine + CTP = N-[(R)-4-phosphopantothenoyl]-L-cysteine + CMP + diphosphate + H(+) [RHEA:19397]
Step 4 of 5: pantetheine-phosphate adenylyltransferase (EC 2.7.7.3). Genes: coaD (MgSA37_03197, A0A110B3T6)
  (R)-4'-phosphopantetheine + ATP + H(+) = 3'-dephospho-CoA + diphosphate [RHEA:19801]
Step 5 of 5: dephospho-CoA kinase (EC 2.7.1.24). Genes: coaE (MgSA37_03469, A0A110B640)
  3'-dephospho-CoA + ATP = ADP + CoA + H(+) [RHEA:18245]

Not placed at a step:
Other members. Genes: coaX (FHS11_001630, A0A839SD54), coaBC (FHS11_001717, A0A839SEI1), coaD (FHS11_002736, A0A839SG78), coaE (FHS11_004064, A0A839SH80)
